Phytohormone action > ethylene > perception and signal transduction > signal transducer EIN2 kinase (CTR1)
Capsicum annuum, MapMan bin assignment (PLAZA 5.0)

Identifier: 11.5.2.5
Parent bin: Phytohormone action > ethylene > perception and signal transduction

Genes assigned to this bin (2):
- CAN.G824.28
- CAN.G1099.4
